# Carbon fixation in photosynthetic organisms - Methylophaga frappieri
KEGG pathway mec00710
Organism: Methylophaga frappieri (Prokaryotes > Bacteria > other Gammaproteobacteria > Methylophaga)
Derived from the reference map by orthology, which does not show that the pathway is active here.
Only part of this genome's gene assignments is listed here.
Class: Metabolism > Energy metabolism

Reductive pentose phosphate cycle (Calvin cycle) (module M00165, partly present):
1) CO2 + D-Ribulose 1,5-bisphosphate => 3-Phospho-D-glycerate. Reaction R00024.
2) 3-Phospho-D-glycerate => 3-Phospho-D-glyceroyl phosphate. ATP + 3-Phospho-D-glycerate <=> ADP + 3-Phospho-D-glyceroyl phosphate (R01512, EC 2.7.2.3). Catalysed by phosphoglycerate kinase: Q7C_2153.
3) 3-Phospho-D-glyceroyl phosphate => D-Glyceraldehyde 3-phosphate. D-Glyceraldehyde 3-phosphate + Orthophosphate + NAD+ <=> 3-Phospho-D-glyceroyl phosphate + NADH + H+ (R01061, EC 1.2.1.12). Catalysed by glyceraldehyde 3-phosphate dehydrogenase (phosphorylating): Q7C_2152.
4) D-Glyceraldehyde 3-phosphate <=> Glycerone phosphate (R01015, EC 5.3.1.1). Catalysed by triosephosphate isomerase (TIM): Q7C_1215.
5) D-Glyceraldehyde 3-phosphate + Glycerone phosphate => D-Fructose 1,6-bisphosphate. D-Fructose 1,6-bisphosphate <=> Glycerone phosphate + D-Glyceraldehyde 3-phosphate (R01068, EC 4.1.2.13). Catalysed by fructose-bisphosphate aldolase, class II: Q7C_2155.
6) D-Fructose 1,6-bisphosphate => D-Fructose 6-phosphate. D-Fructose 1,6-bisphosphate + H2O <=> D-Fructose 6-phosphate + Orthophosphate (R00762, EC 3.1.3.11). Catalysed by fructose-1,6-bisphosphatase I: Q7C_1961.
7) D-Fructose 6-phosphate + D-Glyceraldehyde 3-phosphate <=> D-Erythrose 4-phosphate + D-Xylulose 5-phosphate (R01067, EC 2.2.1.1). Catalysed by transketolase: Q7C_2151.
8) D-Erythrose 4-phosphate + Glycerone phosphate => Sedoheptulose 1,7-bisphosphate. Sedoheptulose 1,7-bisphosphate <=> Glycerone phosphate + D-Erythrose 4-phosphate (R01829, EC 4.1.2.13). Catalysed by fructose-bisphosphate aldolase, class II: Q7C_2155.
9) From the product of step 7: D-Erythrose 4-phosphate + D-Fructose 6-phosphate => Sedoheptulose 7-phosphate + D-Glyceraldehyde 3-phosphate. Sedoheptulose 7-phosphate + D-Glyceraldehyde 3-phosphate <=> D-Erythrose 4-phosphate + D-Fructose 6-phosphate (R08575, EC 2.2.1.2). Catalysed by transaldolase: Q7C_1681.
10) From the product of step 8: Sedoheptulose 1,7-bisphosphate => Sedoheptulose 7-phosphate. Reaction R01845.
11) Sedoheptulose 7-phosphate + D-Glyceraldehyde 3-phosphate <=> D-Ribose 5-phosphate + D-Xylulose 5-phosphate (R01641, EC 2.2.1.1). Catalysed by transketolase: Q7C_2151.
12) D-Ribose 5-phosphate <=> D-Ribulose 5-phosphate (R01056, EC 5.3.1.6). Catalysed by ribose 5-phosphate isomerase A: Q7C_1097, Q7C_1283.
13) From the product of step 11: D-Xylulose 5-phosphate => D-Ribulose 5-phosphate. D-Ribulose 5-phosphate <=> D-Xylulose 5-phosphate (R01529, EC 5.1.3.1). Catalysed by ribulose-phosphate 3-epimerase: Q7C_210.
14) D-Ribulose 5-phosphate => D-Ribulose 1,5-bisphosphate. ATP + D-Ribulose 5-phosphate <=> ADP + D-Ribulose 1,5-bisphosphate (R01523, EC 2.7.1.19). Catalysed by phosphoribulokinase: Q7C_2091.

Further reactions:
  Phosphoenolpyruvate => Oxaloacetate. Orthophosphate + Oxaloacetate <=> H2O + Phosphoenolpyruvate + CO2 (R00345, EC 4.1.1.31). Catalysed by phosphoenolpyruvate carboxylase: Q7C_1248.
